N(7)-methylguanine-tRNA biosynthesis in Pedococcus cremeus

Class: tRNA modification. Proteins placed by automatic annotation (unreviewed entries).

Member: tRNA (guanine(46)-N(7))-methyltransferase (EC 2.1.1.33). Genes: trmB (SAMN05216199_2045, A0A1H9UR02)
  guanosine(46) in tRNA + S-adenosyl-L-methionine = N(7)-methylguanosine(46) in tRNA + S-adenosyl-L-homocysteine [RHEA:42708]
